Organism: Metallosphaera sedula DSM 5348. Proteins placed by automatic annotation (unreviewed entries).

Sub-pathway: L-valine from pyruvate
Step 1 of 4: acetolactate synthase (EC 2.2.1.6). Genes: Msed_1929 (A4YI17)
  2 pyruvate + H(+) = (2S)-2-acetolactate + CO2 [RHEA:25249]

Pathway: L-valine biosynthesis (amino-acid biosynthesis) in Metallosphaera sedula DSM 5348.
